KDO(2)-lipid A biosynthesis in Pseudofulvimonas gallinarii

Class: Glycolipid biosynthesis. Proteins placed by automatic annotation (unreviewed entries).

Sub-pathway: KDO(2)-lipid A from CMP-3-deoxy-D-manno-octulosonate and lipid IV(A)
Step 3 of 4: Kdo2-lipid IVA acyltransferase (EC 2.3.1.241). Genes: lpxL (EDC25_11014, A0A4R3LDA5)
  an alpha-Kdo-(2->4)-alpha-Kdo-(2->6)-lipid IVA + a fatty acyl-[ACP] = an alpha-Kdo-(2->4)-alpha-Kdo-(2->6)-(acyl)-lipid IVA + holo-[ACP] [RHEA:69396]

Not placed at a step:
Other members. Genes: acpP (EDC25_11234, A0A4S3KW08)
